One subsystem of AGORA2 Prevotella buccae D17, a genome-scale metabolic model of Prevotella buccae D17, version 2.01: 5 reactions and 9 genes.
Reactions are grouped by the subsystem they have in other AGORA2 strains.

1. S-Alkyl-L-cysteine S-oxide alkyl-sulfenate-lyase
   S-Alkyl-L-cysteine S-oxide <-> 2-aminoacrylic acid + Alkyl sulfenate  (cytoplasm)
   Genes: WP_004342470.1 or HMPREF0649_RS08895

2. thiol-containing-reductant:hydroperoxide oxidoreductase
   2 Aryl thiol + Hydroperoxide <-> H2O + alcohol + Oxidized thiol-containing reductant (R-S-S-R)  (cytoplasm)
   Genes: WP_004341983.1 or WP_004341264.1

3. 2-mercaptoethanesulfonate,acetoacetate:NADP+ oxidoreductase
   Acetoacetate + Coenzyme M + NADP+ <-> CO2 + NADPH + 2-(2-Oxopropylthio)ethanesulfonate  (cytoplasm)
   Genes: WP_004340243.1

4. S-Methyl-3-phospho-1-thio-D-glycerate phosphohydrolase
   H2O + S-Methyl-3-phospho-1-thio-D-glycerate <-> H+ + S-Methyl-1-thio-D-glycerate + phosphate  (cytoplasm)
   Genes: HMPREF0649_RS11445 or WP_004343182.1 or HMPREF0649_RS09135

5. Thioredoxin reductase (EC 1.8.1.9)
   H+ + NADPH + Oxidized thioredoxin <-> NADP+ + Reduced thioredoxin  (cytoplasm)
   Genes: HMPREF0649_RS01105

Genes: WP_004342470.1, HMPREF0649_RS08895, WP_004341983.1, WP_004341264.1, WP_004340243.1, HMPREF0649_RS11445, WP_004343182.1, HMPREF0649_RS09135, HMPREF0649_RS01105

Subsystem: Sulfur metabolism